Organism: Plectonema cf. radiosum LEGE 06105. Proteins placed by automatic annotation (unreviewed entries).

Sub-pathway: IMP from 5-formamido-1-(5-phospho-D-ribosyl)imidazole-4-carboxamide
Step 1 of 1: IMP cyclohydrolase (EC 3.5.4.10); phosphoribosylaminoimidazolecarboxamide formyltransferase (EC 2.1.2.3). Genes: purH (IQ247_27875, A0A8J7JW26)
  IMP + H2O = 5-formamido-1-(5-phospho-D-ribosyl)imidazole-4-carboxamide [RHEA:18445]
  (6R)-10-formyltetrahydrofolate + 5-amino-1-(5-phospho-beta-D-ribosyl)imidazole-4-carboxamide = 5-formamido-1-(5-phospho-D-ribosyl)imidazole-4-carboxamide + (6S)-5,6,7,8-tetrahydrofolate [RHEA:22192]

Sub-pathway: N(1)-(5-phospho-D-ribosyl)glycinamide from 5-phospho-alpha-D-ribose 1-diphosphate
Step 1 of 2: amidophosphoribosyltransferase (EC 2.4.2.14). Genes: purF (IQ247_27440, A0A8J7F4M8)
  5-phospho-beta-D-ribosylamine + L-glutamate + diphosphate = 5-phospho-alpha-D-ribose 1-diphosphate + L-glutamine + H2O [RHEA:14905]
Step 2 of 2: phosphoribosylamine--glycine ligase (EC 6.3.4.13). Genes: purD (IQ247_31785, A0A8J7JXW2)
  5-phospho-beta-D-ribosylamine + glycine + ATP = N(1)-(5-phospho-beta-D-ribosyl)glycinamide + ADP + phosphate + H(+) [RHEA:17453]

Sub-pathway: N(2)-formyl-N(1)-(5-phospho-D-ribosyl)glycinamide from N(1)-(5-phospho-D-ribosyl)glycinamide (10-formyl THF route)
Step 1 of 1: phosphoribosylglycinamide formyltransferase 1 (EC 2.1.2.2). Genes: purN (IQ247_03110, A0A8J7F5J5)
  N(1)-(5-phospho-beta-D-ribosyl)glycinamide + (6R)-10-formyltetrahydrofolate = N(2)-formyl-N(1)-(5-phospho-beta-D-ribosyl)glycinamide + (6S)-5,6,7,8-tetrahydrofolate + H(+) [RHEA:15053]

Sub-pathway: 5-amino-1-(5-phospho-D-ribosyl)imidazole from N(2)-formyl-N(1)-(5-phospho-D-ribosyl)glycinamide
Step 1 of 2: phosphoribosylformylglycinamidine synthase (EC 6.3.5.3). Genes: purS (IQ247_07045, A0A8J7JTQ0)
  N(2)-formyl-N(1)-(5-phospho-beta-D-ribosyl)glycinamide + L-glutamine + ATP + H2O = 2-formamido-N(1)-(5-O-phospho-beta-D-ribosyl)acetamidine + L-glutamate + ADP + phosphate + H(+) [RHEA:17129]
Step 1 of 2: phosphoribosylformylglycinamidine synthase (EC 6.3.5.3); glutaminase (EC 3.5.1.2). Genes: purQ (IQ247_07050, A0A8J7FDX2)
  N(2)-formyl-N(1)-(5-phospho-beta-D-ribosyl)glycinamide + L-glutamine + ATP + H2O = 2-formamido-N(1)-(5-O-phospho-beta-D-ribosyl)acetamidine + L-glutamate + ADP + phosphate + H(+) [RHEA:17129]
  L-glutamine + H2O = L-glutamate + NH4(+) [RHEA:15889]
Step 2 of 2: phosphoribosylformylglycinamidine cyclo-ligase (EC 6.3.3.1). Genes: purM (IQ247_18985, A0A8J7F429)
  2-formamido-N(1)-(5-O-phospho-beta-D-ribosyl)acetamidine + ATP = 5-amino-1-(5-phospho-beta-D-ribosyl)imidazole + ADP + phosphate + H(+) [RHEA:23032]

Sub-pathway: 5-amino-1-(5-phospho-D-ribosyl)imidazole-4-carboxylate from 5-amino-1-(5-phospho-D-ribosyl)imidazole (N5-CAIR route)
Step 1 of 2: 5-(carboxyamino)imidazole ribonucleotide synthase (EC 6.3.4.18). Genes: purK (IQ247_03020, A0A8J7JYU8)
  5-amino-1-(5-phospho-beta-D-ribosyl)imidazole + hydrogencarbonate + ATP = 5-carboxyamino-1-(5-phospho-D-ribosyl)imidazole + ADP + phosphate + 2 H(+) [RHEA:19317]
Step 2 of 2: 5-(carboxyamino)imidazole ribonucleotide mutase (EC 5.4.99.18). Genes: purE (IQ247_14140, A0A8J7K379)
  5-carboxyamino-1-(5-phospho-D-ribosyl)imidazole + H(+) = 5-amino-1-(5-phospho-D-ribosyl)imidazole-4-carboxylate [RHEA:13193]

Sub-pathway: 5-amino-1-(5-phospho-D-ribosyl)imidazole-4-carboxamide from 5-amino-1-(5-phospho-D-ribosyl)imidazole-4-carboxylate
Step 1 of 2: phosphoribosylaminoimidazolesuccinocarboxamide synthase (EC 6.3.2.6). Genes: purC (IQ247_07180, A0A8J7K0J4)
  5-amino-1-(5-phospho-D-ribosyl)imidazole-4-carboxylate + L-aspartate + ATP = (2S)-2-[5-amino-1-(5-phospho-beta-D-ribosyl)imidazole-4-carboxamido]succinate + ADP + phosphate + 2 H(+) [RHEA:22628]
Step 2 of 2: adenylosuccinate lyase (EC 4.3.2.2). Genes: IQ247_04255 (A0A8J7F2N5)
  N(6)-(1,2-dicarboxyethyl)-AMP = fumarate + AMP [RHEA:16853]
  (2S)-2-[5-amino-1-(5-phospho-beta-D-ribosyl)imidazole-4-carboxamido]succinate = 5-amino-1-(5-phospho-beta-D-ribosyl)imidazole-4-carboxamide + fumarate [RHEA:23920]

Sub-pathway: formate from 10-formyl-5,6,7,8-tetrahydrofolate
Step 1 of 1: formyltetrahydrofolate deformylase (EC 3.5.1.10). Genes: purU (IQ247_20560, A0A8J7FB36)
  (6R)-10-formyltetrahydrofolate + H2O = (6S)-5,6,7,8-tetrahydrofolate + formate + H(+) [RHEA:19833]

Not placed at a step:
Other members. Genes: IQ247_27435 (A0A8J7F8R6)

Pathway: IMP biosynthesis via de novo pathway (purine metabolism) in Plectonema cf. radiosum LEGE 06105.
